Fatty acid degradation - Helicobacter acinonychis
KEGG pathway hac00071
Organism: Helicobacter acinonychis (Prokaryotes > Bacteria > Campylobacterota > Helicobacter)
Projected from a reference pathway through KEGG orthologs, so not all of it need apply to this organism.
Class: Metabolism > Lipid metabolism

## Reactions
* 3-Oxohexanoyl-CoA <=> Butanoyl-CoA + Acetyl-CoA. Acetyl-CoA + Butanoyl-CoA <=> CoA + 3-Oxohexanoyl-CoA (R01177, EC 2.3.1.9). Catalysed by acetyl-CoA C-acetyltransferase: atoB (Hac_0958).
* Acetoacetyl-CoA <=> Acetyl-CoA. 2 Acetyl-CoA <=> CoA + Acetoacetyl-CoA (R00238, EC 2.3.1.9). Catalysed by acetyl-CoA C-acetyltransferase: atoB.
